# Steroid degradation - Pseudomonas canadensis
KEGG pathway pcaa00984
Organism: Pseudomonas canadensis (Prokaryotes > Bacteria > other Gammaproteobacteria > Pseudomonas)
The steps and any description are KEGG's general ones. This genome's genes are matched to them by orthology.
Class: Metabolism > Xenobiotics biodegradation and metabolism

[Reactions]
  3-[(3aS,4S,5R,7aS)-5-Hydroxy-7a-methyl-1-oxooctahydro-1H-inden-4-yl]-3-oxopropanoyl-CoA => Acetyl-CoA + (3aS,4S,5R,7aS)-5-Hydroxy-7a-methyl-1-oxooctahydro-1H-indene-4-carboxyl-CoA. 3-[(3aS,4S,5R,7aS)-5-Hydroxy-7a-methyl-1-oxooctahydro-1H-inden-4-yl]-3-oxopropanoyl-CoA + CoA <=> (3aS,4S,5R,7aS)-5-Hydroxy-7a-methyl-1-oxooctahydro-1H-indene-4-carboxyl-CoA + Acetyl-CoA (R13479, EC 2.3.1.16). Catalysed by acetyl-CoA acyltransferase: V6L78_13235, fadA (V6L78_26240).
  9-Carboxy-6-methyl-3,7-dioxononanoyl-CoA => Acetyl-CoA + 7-Carboxy-4-methyl-5-oxoheptanoyl-CoA. 9-Carboxy-6-methyl-3,7-dioxononanoyl-CoA + CoA <=> 7-Carboxy-4-methyl-5-oxoheptanoyl-CoA + Acetyl-CoA (R13483, EC 2.3.1.16). Catalysed by acetyl-CoA acyltransferase: V6L78_13235, fadA.
  (25R)-3-Oxocholest-4-en-26-oyl-CoA <=> (25S)-3-Oxocholest-4-en-26-oyl-CoA (R13462, EC 5.1.99.4). Catalysed by alpha-methylacyl-CoA racemase: V6L78_16000.
  3,24-Dioxocholest-4-en-26-oyl-CoA => Propanoyl-CoA + 3-Oxochol-4-en-24-oyl-CoA. 3,24-Dioxocholest-4-en-26-oyl-CoA + CoA <=> 3-Oxochol-4-en-24-oyl-CoA + Propanoyl-CoA (R13467, EC 2.3.1.16). Catalysed by acetyl-CoA acyltransferase: V6L78_13235, fadA.
  3,22-Dioxochol-4-en-24-oyl-CoA => Acetyl-CoA + 3-Oxopregnene-20-carboxyl-CoA. 3,22-Dioxochol-4-en-24-oyl-CoA + CoA <=> 3-Oxopregnene-20-carboxyl-CoA + Acetyl-CoA (R13471, EC 2.3.1.16). Catalysed by acetyl-CoA acyltransferase: V6L78_13235, fadA.
